One subsystem of Gemmobacter-aquarius (paromita98/RECONSTRUCTION-OF-GENOME-SCALE-METABOLIC-MODEL), a genome-scale metabolic model of Paragemmobacter aquarius: 4 reactions and 12 genes.

- L-Methionine + S-Adenosyl-L-methionine <=> S-Adenosyl-homocysteine + S-Methyl-L-methionine in the cytosol. S-Adenosyl-L-methionine:L-methionine S-methyltransferase (EC 2.1.1.12), no gene assigned.
- H2O + Betaine aldehyde + NAD => 2 H+ + NADH + BET in the cytosol. p-cumic alcohol:NAD+ oxidoreductase (EC 1.2.1.8), encoded by NZ_CP028918_1_1433937_1432510 or NZ_CP028918_1_1631166_1629670 or NZ_CP028918_1_2025758_2024346 or NZ_CP028918_1_2452290_2450629 or NZ_CP028918_1_2453736_2452306 or NZ_CP028918_1_3247851_3246253 or NZ_CP028918_1_3376323_3377738 or NZ_CP028918_1_498125_499561 or NZ_CP028918_1_542245_540866 or NZ_CP028918_1_722600_724018 or NZ_CP028919_1_248335_246758 or NZ_CP028919_1_249897_248362.
- H2O + Betaine aldehyde + NADP <=> 2 H+ + NADPH + BET in the cytosol. p-Cumic alcohol:NADP+ oxidoreductase (EC 1.2.1.8), encoded by NZ_CP028918_1_1433937_1432510 or NZ_CP028918_1_1631166_1629670 or NZ_CP028918_1_2025758_2024346 or NZ_CP028918_1_2452290_2450629 or NZ_CP028918_1_2453736_2452306 or NZ_CP028918_1_3247851_3246253 or NZ_CP028918_1_3376323_3377738 or NZ_CP028918_1_498125_499561 or NZ_CP028918_1_542245_540866 or NZ_CP028918_1_722600_724018 or NZ_CP028919_1_248335_246758 or NZ_CP028919_1_249897_248362.
- S-Adenosyl-L-methionine + Selenomethionine => S-Adenosyl-homocysteine + Se-Methylselenomethionine in the cytosol. S-Adenosyl-L-methionine:L-methionine S-methyltransferase (EC 2.1.1.12), no gene assigned.

Genes: NZ_CP028918_1_1433937_1432510, NZ_CP028918_1_1631166_1629670, NZ_CP028918_1_2025758_2024346, NZ_CP028918_1_2452290_2450629, NZ_CP028918_1_2453736_2452306, NZ_CP028918_1_3247851_3246253, NZ_CP028918_1_3376323_3377738, NZ_CP028918_1_498125_499561, NZ_CP028918_1_542245_540866, NZ_CP028918_1_722600_724018, NZ_CP028919_1_248335_246758, NZ_CP028919_1_249897_248362

Subsystem: dimethylsulfoniopropanoate biosynthesis I (Wollastonia)